Vitamin B12 metabolism in Rhizobium leguminosarum bv phaseoli CCGM1
Subsystem of AGORA2 Rhizobium leguminosarum bv phaseoli CCGM1, a genome-scale metabolic model of Rhizobium leguminosarum bv phaseoli CCGM1, version 2.01. It holds 27 reactions and 17 genes.

reaction | equation | compartment | EC | gene rule | PMID
CBIAT: Cobinamide adenyltransferase | ATP + Cobinamide + proton ⇌ Adenosyl cobinamide + triphosphate(5-) | cytosol | 2.5.1.17 | RLPCCGM1_RS07880 | -
ADOCBIK: Adenosyl cobinamide kinase | Adenosyl cobinamide + ATP → Adenosyl cobinamide phosphate + ADP + proton | cytosol | 2.7.1.156 | RLPCCGM1_RS07895 | -
ACBIPGT: Adenosyl cobinamide phosphate guanyltransferase | Adenosyl cobinamide phosphate + GTP + proton → Adenosine-GDP-cobinamide + Diphosphate | cytosol | 2.7.1.156 | RLPCCGM1_RS07895 | -
ADOCBLS: Adenosylcobalamin 5-phosphate synthase | Adenosine-GDP-cobinamide + N1-(alpha-D-ribosyl)-5,6-dimethylbenzimidazole → Adenosylcobalamin + GMP + proton | cytosol | 3.1.3.73 | RLPCCGM1_RS07650 | -
ADOCBIK2: Adenosyl cobinamide kinase (GTP) | Adenosyl cobinamide + GTP → Adenosyl cobinamide phosphate + GDP + proton | cytosol | 2.7.1.156 | RLPCCGM1_RS07895 | -
COCHL: cobaltochelatase | ATP + Co2+ + Water + Hydrogenobyrinate a,c diamide → ADP + Cob(II)yrinate a,c diamide + 3 proton + hydrogenphosphate | cytosol | 6.6.1.2 | RLPCCGM1_RS14885 or RLPCCGM1_RS14880 | -
CYRDAR: cob(II)yrinic acid a,c-diamide reductase | 2 Cob(II)yrinate a,c diamide + Nicotinamide adenine dinucleotide - reduced → 2 Cob(I)yrinate a,c diamide + proton + Nicotinamide adenine dinucleotide | cytosol | 1.16.8.1 | RLPCCGM1_RS07205 | -
CYRDAAT: cob(I)yrinic acid a,c-diamide adenosyltransferase | ATP + Cob(I)yrinate a,c diamide + proton → Adenosyl cobyrinate diamide + triphosphate(5-) | cytosol | 2.5.1.17 | RLPCCGM1_RS07880 | -
ADCYRS: adenosylcobyric acid synthase (glutamine-hydrolysing) | Adenosyl cobyrinate diamide + 4 ATP + 4 L-glutamine + 4 Water → adenosyl-cobyric acid + 4 ADP + 4 L-glutamate + 4 proton + 4 hydrogenphosphate | cytosol | 6.3.5.10 | RLPCCGM1_RS07915 | -
ADCPS1: adenosylcobinamide-phosphate synthase | adenosyl-cobyric acid + 1-Aminopropan-2-ol + ATP → Adenosyl cobinamide + ADP + proton + hydrogenphosphate | cytosol | 6.3.1.10 | RLPCCGM1_RS07845 | -
ADCPS2: adenosylcobinamide-phosphate synthase | adenosyl-cobyric acid + D-1-Aminopropan-2-ol O-phosphate + ATP → Adenosyl cobinamide phosphate + ADP + proton + hydrogenphosphate | cytosol | 6.3.1.10 | RLPCCGM1_RS07845 | -
CPC2MT: precorrin-2 C20-methyltransferase | S-Adenosyl-L-methionine + cobalt-precorrin 2 → S-Adenosyl-L-homocysteine + cobalt-precorrin 3 + proton | cytosol | 2.1.1.130 | RLPCCGM1_RS23655 | -
P1CM: S adenosyl L methionine precorrin 1 C methyltransferase | S-Adenosyl-L-methionine + Precorrin 1 ⇌ S-Adenosyl-L-homocysteine + dihydrosirohydrochlorin | cytosol | - | RLPCCGM1_RS07860 | -
UPP3MT3: S adenosyl L methionine uroporphyrinogen III C methyltransferase | S-Adenosyl-L-methionine + Uroporphyrinogen III ⇌ S-Adenosyl-L-homocysteine + proton + Precorrin 1 | cytosol | - | RLPCCGM1_RS07860 | -
PC20M: precorrin-2 C20-methyltransferase | S-Adenosyl-L-methionine + dihydrosirohydrochlorin → S-Adenosyl-L-homocysteine + proton + Precorrin 3 A | cytosol | 2.1.1.130 | RLPCCGM1_RS23655 | -
PRE3A: Cobalamin biosynthesis protein CobG | proton + 0.5 O2 + Precorrin 3 A → Precorrin 3B | cytosol | 1.14.13.83 | RLPCCGM1_RS23665 | -
PC17M: precorrin-3B C17-methyltransferase | S-Adenosyl-L-methionine + Precorrin 3B → S-Adenosyl-L-homocysteine + 3 proton + Precorrin 4 | cytosol | 2.1.1.131 | RLPCCGM1_RS23650 | -
PC11M: precorrin-4 C11-methyltransferase | S-Adenosyl-L-methionine + Precorrin 4 → S-Adenosyl-L-homocysteine + proton + Precorrin 5 | cytosol | 2.1.1.133 | RLPCCGM1_RS23635 | -
R05219: Precorrin 5 <=> Precorrin 6X | S-Adenosyl-L-methionine + Water + Precorrin 5 → Acetate + S-Adenosyl-L-homocysteine + proton + Precorrin 6A | cytosol | 2.1.1.152 | RLPCCGM1_RS23670 | -
SHCHD2: sirohydrochlorin dehydrogenase (NAD) | dihydrosirohydrochlorin + Nicotinamide adenine dinucleotide → proton + Nicotinamide adenine dinucleotide - reduced + sirohydrochlorin | cytosol | 1.3.1.76, 2.1.1.107 | - | -
SHCHF: sirohydrochlorin ferrochelatase | Fe2+ + sirohydrochlorin → 3 proton + Siroheme | cytosol | 2.1.1.107, 1.3.1.76, 4.99.1.4 | - | -
CPC3MT: precorrin-3B C17-methyltransferase | S-Adenosyl-L-methionine + cobalt-precorrin 3 → S-Adenosyl-L-homocysteine + cobalt-precorrin 4 | cytosol | 2.1.1.131 | RLPCCGM1_RS23650 | -
CPC4MT: precorrin-4 C11-methyltransferase | S-Adenosyl-L-methionine + cobalt-precorrin 4 → S-Adenosyl-L-homocysteine + cobalt-precorrin 5 + proton | cytosol | 2.1.1.133 | RLPCCGM1_RS23635 | -
CPC8MM: precorrin-8X methylmutase | cobalt-precorrin 8 ⇌ Cobyrinate | cytosol | 5.4.1.2 | RLPCCGM1_RS23660 | -
CPPPGO2: Oxygen Independent coproporphyrinogen-III oxidase | 2 S-Adenosyl-L-methionine + Coproporphyrinogen III → 2 Carbon dioxide + 2 5-Deoxyadenosine + 2 L-methionine + Protoporphyrinogen IX | cytosol | 1.3.99.22 | RLPCCGM1_RS25550 or RLPCCGM1_RS25730 | -
PC8XM: precorrin-8X methylmutase | proton + Precorrin 8 → Hydrogenobyrinate | cytosol | 5.4.1.2 | RLPCCGM1_RS23660 | -
RZ5PP: alpha-ribazole 5-phosphate phosphatase | N1-(5-Phospho-alpha-D-ribosyl)-5,6-dimethylbenzimidazole + Water → hydrogenphosphate + N1-(alpha-D-ribosyl)-5,6-dimethylbenzimidazole | cytosol | 3.1.3.- | - | -